# Histidine metabolism - Candidatus Thioglobus sp. NP1
KEGG pathway thin00340
Organism: Candidatus Thioglobus sp. NP1 (Prokaryotes > Bacteria > other Gammaproteobacteria > Thioglobus)
Projected from a reference pathway through KEGG orthologs, so not all of it need apply to this organism.
Class: Metabolism > Amino acid metabolism

[Histidine biosynthesis, PRPP => histidine (module M00026, complete in this genome)]
(1) 5-Phospho-alpha-D-ribose 1-diphosphate <=> 1-(5-Phospho-D-ribosyl)-ATP. 1-(5-Phospho-D-ribosyl)-ATP + Diphosphate <=> ATP + 5-Phospho-alpha-D-ribose 1-diphosphate (R01071, EC 2.4.2.17). Catalysed by ATP phosphoribosyltransferase: CRN91_04860; ATP phosphoribosyltransferase regulatory subunit: CRN91_06370.
(2) 1-(5-Phospho-D-ribosyl)-ATP => Phosphoribosyl-AMP. 1-(5-Phospho-D-ribosyl)-ATP + H2O <=> Phosphoribosyl-AMP + Diphosphate (R04035, EC 3.6.1.31). Catalysed by phosphoribosyl-ATP pyrophosphohydrolase: CRN91_07985.
(3) Phosphoribosyl-AMP => 5-(5-Phospho-D-ribosylaminoformimino)-1-(5-phosphoribosyl)-imidazole-4-carboxamide. Phosphoribosyl-AMP + H2O <=> 5-(5-Phospho-D-ribosylaminoformimino)-1-(5-phosphoribosyl)-imidazole-4-carboxamide (R04037, EC 3.5.4.19). Catalysed by phosphoribosyl-AMP cyclohydrolase: CRN91_07980.
(4) 5-(5-Phospho-D-ribosylaminoformimino)-1-(5-phosphoribosyl)-imidazole-4-carboxamide <=> N-(5'-Phospho-D-1'-ribulosylformimino)-5-amino-1-(5''-phospho-D-ribosyl)-4-imidazolecarboxamide (R04640, EC 5.3.1.16). Catalysed by phosphoribosylformimino-5-aminoimidazole carboxamide ribotide isomerase: hisA (CRN91_02580).
(5) N-(5'-Phospho-D-1'-ribulosylformimino)-5-amino-1-(5''-phospho-D-ribosyl)-4-imidazolecarboxamide => D-erythro-1-(Imidazol-4-yl)glycerol 3-phosphate. N-(5'-Phospho-D-1'-ribulosylformimino)-5-amino-1-(5''-phospho-D-ribosyl)-4-imidazolecarboxamide + L-Glutamine <=> D-erythro-1-(Imidazol-4-yl)glycerol 3-phosphate + 1-(5'-Phosphoribosyl)-5-amino-4-imidazolecarboxamide + L-Glutamate (R04558, EC 4.3.2.10). Catalysed by imidazole glycerol-phosphate synthase subunit HisF: CRN91_01505, CRN91_03185; imidazole glycerol-phosphate synthase subunit HisH: hisH (CRN91_03180), CRN91_02835.
(6) D-erythro-1-(Imidazol-4-yl)glycerol 3-phosphate => 3-(Imidazol-4-yl)-2-oxopropyl phosphate. D-erythro-1-(Imidazol-4-yl)glycerol 3-phosphate <=> 3-(Imidazol-4-yl)-2-oxopropyl phosphate + H2O (R03457, EC 4.2.1.19). Catalysed by imidazoleglycerol-phosphate dehydratase: CRN91_02830.
(7) 3-(Imidazol-4-yl)-2-oxopropyl phosphate <=> L-Histidinol phosphate. L-Histidinol phosphate + 2-Oxoglutarate <=> 3-(Imidazol-4-yl)-2-oxopropyl phosphate + L-Glutamate (R03243, EC 2.6.1.9). Catalysed by histidinol-phosphate aminotransferase: CRN91_03255, CRN91_05820, CRN91_02810.
(8) L-Histidinol phosphate => L-Histidinol. Reaction R03013. No gene is listed for this step.
(9) L-Histidinol => L-Histidinal. L-Histidinol + NAD+ <=> L-Histidinal + NADH + H+ (R03012, EC 1.1.1.23). Catalysed by histidinol dehydrogenase: hisD (CRN91_04855).
(10) L-Histidinal => L-Histidine. L-Histidinal + H2O + NAD+ <=> L-Histidine + NADH + H+ (R01163, EC 1.1.1.23). Catalysed by histidinol dehydrogenase: hisD.

[Further reactions]
Imidazole-4-acetaldehyde => Imidazole-4-acetate. Imidazole-4-acetaldehyde + NAD+ + H2O <=> Imidazole-4-acetate + NADH + H+ (R04065, EC 1.2.1.3). Catalysed by aldehyde dehydrogenase (NAD+): CRN91_06850, CRN91_05100.

[Modules complete in this genome]
Histidine biosynthesis, PRPP => histidine (M00026)
